Pyrimidine salvage in Aneurinibacillus soli CB4

Genome GCF_002355375.1 (Bacilli); 7 of 11 orthologous groups present.

- Cdd, Cytidine deaminase (COG0295; EC 3.5.4.5): CB4_RS07110 (WP_096464459.1, 134 aa)
- SsnA, Cytosine deaminase (COG0402; EC 3.5.4.1): CB4_RS14940 (WP_096466552.1, 432 aa)
- Upp, Uracil phosphoribosyltransferase (COG0035; EC 2.4.2.9): CB4_RS02915 (WP_096463506.1, 209 aa)
- PyrR, Uracil phosphoribosyltransferase (COG2065; EC 2.4.2.9): CB4_RS08375 (WP_231956248.1, 167 aa)
- DeoA, Thymidine phosphorylase (COG0213; EC 2.4.2.4): CB4_RS04885 (WP_096463817.1, 431 aa)
- NrdB, Ribonucleotide reductase beta subunit (COG0208; EC 1.17.4.1): CB4_RS09790 (WP_096465437.1, 343 aa)
- NrdA, Ribonucleotide reductase alpha subunit (COG0209; EC 1.17.4.1): CB4_RS09775 (WP_096465431.1, 262 aa)
Not found in this genome: Udk (COG0572), Tdk (COG1435), Udp (COG2820), URH1 (COG1957)
